Pathway: ATP-dependent chromatin remodeling - Crocodylus porosus (Australian saltwater crocodile)
KEGG pathway cpoo03082
Organism: Crocodylus porosus (Australian saltwater crocodile) (Eukaryotes > Animals > Reptiles > Crocodylia)
Derived from the reference map by orthology, which does not show that the pathway is active here.
Class: Genetic Information Processing > Chromosome

## Genes
SMARCA5 (109309636): SWI/SNF-related matrix-associated actin-dependent regulator of chromatin subfamily A member 5 [K11654; EC 5.6.2.-]
BAZ1A (109321188): bromodomain adjacent to zinc finger domain protein 1A [K11655]
BAZ1B (109317626): tyrosine-protein kinase BAZ1B [K11658]
BAZ2A (109324479): bromodomain adjacent to zinc finger domain protein 2A isoform X1 [K15224]
BAZ2B (109322712): bromodomain adjacent to zinc finger domain protein 2B [K26167]
CHRAC1 (109322199): chromatin accessibility complex protein 1 [K11656]
POLE3 (109313822): DNA polymerase epsilon subunit 3 isoform X1 [K02326; EC 2.7.7.7]
RSF1 (109306830): remodeling and spacing factor 1 [K11657]
SMARCA1 (109313746): probable global transcription activator SNF2L1 [K11727; EC 5.6.2.-]
BPTF (109314963): nucleosome-remodeling factor subunit BPTF [K11728]
RBBP4 (109318519): histone-binding protein RBBP4 isoform X1 [K10752]
RBBP7 (109305459): histone-binding protein RBBP7 [K11659]
109316452: cat eye syndrome critical region protein 2 isoform X1 [K25830]
CHD4 (109319406): chromodomain-helicase-DNA-binding protein 4 isoform X1 [K11643; EC 5.6.2.-]
HDAC2 (109311951): histone deacetylase 2 isoform X1 [K06067; EC 3.5.1.98]
HDAC1 (109318498): histone deacetylase 1 [K06067; EC 3.5.1.98]
MBD3 (109324904): methyl-CpG-binding domain protein 3 [K11591]
MTA3 (109319667): metastasis-associated protein MTA3 isoform X1 [K11660]
MTA1 (109307083): metastasis-associated protein MTA1 isoform X1 [K11660]
GATAD2B (109324726): transcriptional repressor p66-beta [K23194]
GATAD2A (109312329): transcriptional repressor p66-alpha isoform X1 [K23194]
PHF6 (109310994): PHD finger protein 6 [K23310]
CDK2AP1 (109312705): cyclin-dependent kinase 2-associated protein 1 [K26454]
SMARCA2 (109323392): probable global transcription activator SNF2L2 isoform X1 [K11647; EC 5.6.2.-]
SMARCB1 (109313007): SWI/SNF-related matrix-associated actin-dependent regulator of chromatin subfamily B member 1 [K11648]
SMARCC1 (109310941): SWI/SNF complex subunit SMARCC1 [K11649]
SMARCD2 (109322703): SWI/SNF-related matrix-associated actin-dependent regulator of chromatin subfamily D member 2 [K11650]
SMARCD1 (109324421): SWI/SNF-related matrix-associated actin-dependent regulator of chromatin subfamily D member 1 [K11650]
SMARCE1 (109320316): SWI/SNF-related matrix-associated actin-dependent regulator of chromatin subfamily E member 1 isoform X1 [K11651]
ACTBL2 (109307935): beta-actin-like protein 2 [K05692]
ACTB (109314696): actin, cytoplasmic 1 [K05692]
ACTG1 (109314911): actin, cytoplasmic 2 [K05692]
109308866: actin, cytoplasmic type 5 [K05692]
109309184: actin, cytoplasmic 2-like [K05692]
ACTL6A (109308458): actin-like protein 6A [K11340]
BCL7A (109312978): B-cell CLL/lymphoma 7 protein family member A [K25605]
BCL7B (109317620): B-cell CLL/lymphoma 7 protein family member B [K25605]
SS18L1 (109318817): calcium-responsive transactivator [K15623]
SS18 (109318135): protein SSXT isoform X1 [K15623]
ARID1A (109318633): AT-rich interactive domain-containing protein 1A [K11653]
ARID1B (109319115): AT-rich interactive domain-containing protein 1B [K11653]
DPF3 (109321059): zinc finger protein DPF3 isoform X1 [K22198]
ARID2 (109315981): AT-rich interactive domain-containing protein 2 [K11765]
PBRM1 (109318271): protein polybromo-1 isoform X1 [K11757]
BRD7 (109310533): bromodomain-containing protein 7 isoform X1 [K11723]
PHF10 (109320021): PHD finger protein 10 [K22197]
BICRAL (109319678): GLTSCR1-like protein [K25613]
INO80 (109321175): DNA helicase INO80 isoform X1 [K11665; EC 5.6.2.-]
INO80C (109311393): INO80 complex subunit C [K11667]
INO80D (109322615): INO80 complex subunit D [K11668]
NFRKB (109318006): nuclear factor related to kappa-B-binding protein isoform X1 [K11671]
UCHL5 (109307062): ubiquitin carboxyl-terminal hydrolase isozyme L5 [K05610; EC 3.4.19.12]
RUVBL1 (109311276): ruvB-like 1 [K04499; EC 5.6.2.4]
RUVBL2 (109320811): ruvB-like 2 [K11338; EC 5.6.2.3]
ACTR5 (109313310): actin-related protein 5 [K11672]
ACTR8 (109311325): actin-related protein 8 [K11673]
YY1 (109321754): transcriptional repressor protein YY1 [K09201]
DMAP1 (109307393): DNA methyltransferase 1-associated protein 1 isoform X1 [K11324]
YEATS4 (109315506): YEATS domain-containing protein 4 [K11341]
VPS72 (109324834): vacuolar protein sorting-associated protein 72 homolog [K11664]
109322032: histone H2A.Z isoform X1 [K11251]
109315951: histone H2A-IV-like [K11251]
109310106: core histone macro-H2A.1 isoform X1 [K11251]
109316813: histone H2A.J-like [K11251]
109316828: histone H2A-IV [K11251]
109323641: histone H2A type 1-H-like [K11251]
109317382: histone H2A.V [K11251]
109317952: histone H2AX [K11251]
109305473: histone H2A-beta, sperm-like [K11251]
109312478: core histone macro-H2A.2 isoform X1 [K11251]
109306203: histone H2A, sperm-like [K11251]
109306204: histone H2A-beta, sperm-like [K11251]
109319169: histone H2A type 2-C-like [K11251]
ACTR6 (109316789): actin-related protein 6 [K11662]
109312744: E1A-binding protein p400-like isoform X1 [K11320; EC 5.6.2.-]
EP400 (109312747): E1A-binding protein p400 [K11320; EC 5.6.2.-]
TRRAP (109314763): transformation/transcription domain-associated protein isoform X1 [K08874]
MORF4L1 (109309226): mortality factor 4-like protein 1 isoform X1 [K11339]
MRGBP (109318714): MRG/MORF4L-binding protein [K11343]
BRD8 (109310249): bromodomain-containing protein 8 isoform X1 [K11321]
109310253: bromodomain-containing protein 8-like isoform X1 [K11321]
ING3 (109315636): inhibitor of growth protein 3 isoform X1 [K11319]
EPC2 (109322923): enhancer of polycomb homolog 2 [K11322]
EPC1 (109307256): enhancer of polycomb homolog 1 isoform X1 [K11322]
MEAF6 (109318573): chromatin modification-related protein MEAF6 isoform X1 [K11344]
